# Vesicle trafficking > Golgi-ER retrograde trafficking > protein cargo receptor activities > K/HDEL-signature cargo receptor (ERD2)

Organism: Physcomitrium patens
Source: MapMan bin assignment (PLAZA 5.0)

Genes assigned to this bin (2):
- LOC112287141 (ER lumen protein-retaining receptor)
- LOC112292857 (ER lumen protein-retaining receptor)

Identifier: 22.2.2.4
Parent bin: Vesicle trafficking > Golgi-ER retrograde trafficking > protein cargo receptor activities
